Organism: Altericroceibacterium indicum. Proteins placed by automatic annotation (unreviewed entries).

Sub-pathway: XMP from IMP
Step 1 of 1: IMP dehydrogenase (EC 1.1.1.205). Genes: guaB (GRI39_02640, A0A845A5E3)
  IMP + NAD(+) + H2O = XMP + NADH + H(+) [RHEA:11708]

Pathway: XMP biosynthesis via de novo pathway (purine metabolism) in Altericroceibacterium indicum.
